Toll Like Receptor TLR1:TLR2 Cascade

Organism: Saccharomyces cerevisiae
Source: Reactome R-SCE-168179; GO: toll-like receptor TLR1:TLR2 signaling pathway (GO:0038123)

Inferred computationally, by protein orthology, from the curated human pathway; names of forms and residue numbers follow that pathway's proteins.

Evidence (PubMed): 12975352

Part of: Toll Like Receptor 2 (TLR2) Cascade
Sub-pathways:
- MyD88:MAL(TIRAP) cascade initiated on plasma membrane

Participating genes (sub-pathways included) (17): ACA1, CST6, GCN4, HOG1, MKK1, MKK2, MSG5, PBS2, PPH21, PPH22, RTS1, SDP1, SKO1, SLT2, STE7, TPD3, YPK3